A KEGG organism pathway
Organism: Debaryomyces hansenii (Eukaryotes > Fungi > Ascomycetes > Pichiomycetes)
Derived from the reference map by orthology, which does not show that the pathway is active here.

Reaction sequence 1 (genes listed for only part of it)
Step 1: GTP => Formamidopyrimidine nucleoside triphosphate. GTP + H2O <=> Formamidopyrimidine nucleoside triphosphate (R00428, EC 3.5.4.16). Catalysed by GTP cyclohydrolase IA: DEHA2G20306g.
Step 2: Formamidopyrimidine nucleoside triphosphate => 2,5-Diaminopyrimidine nucleoside triphosphate. Formamidopyrimidine nucleoside triphosphate + H2O <=> 2,5-Diaminopyrimidine nucleoside triphosphate + Formate (R05046, EC 3.5.4.16). Catalysed by GTP cyclohydrolase IA: DEHA2G20306g.
Step 3: 2,5-Diaminopyrimidine nucleoside triphosphate <=> 2,5-Diamino-6-(5'-triphosphoryl-3',4'-trihydroxy-2'-oxopentyl)-amino-4-oxopyrimidine (R05048, EC 3.5.4.16). Catalysed by GTP cyclohydrolase IA: DEHA2G20306g.
Step 4: 2,5-Diamino-6-(5'-triphosphoryl-3',4'-trihydroxy-2'-oxopentyl)-amino-4-oxopyrimidine => 7,8-Dihydroneopterin 3'-triphosphate. 7,8-Dihydroneopterin 3'-triphosphate + H2O <=> 2,5-Diamino-6-(5'-triphosphoryl-3',4'-trihydroxy-2'-oxopentyl)-amino-4-oxopyrimidine (R04639, EC 3.5.4.16). Catalysed by GTP cyclohydrolase IA: DEHA2G20306g.
Step 5: 7,8-Dihydroneopterin 3'-triphosphate => Dihydroneopterin phosphate. Reaction R04638. No gene is listed for this step.
Step 6: Dihydroneopterin phosphate => 7,8-Dihydroneopterin. Reaction R04621. No gene is listed for this step.
  Alternative to steps 5-6: 7,8-Dihydroneopterin 3'-triphosphate => 7,8-Dihydroneopterin. 7,8-Dihydroneopterin 3'-triphosphate + 3 H2O <=> 7,8-Dihydroneopterin + 3 Orthophosphate (R04620, EC 3.1.3.1). Catalysed by alkaline phosphatase: DEHA2B14718g, DEHA2F00462g.
Step 7: 7,8-Dihydroneopterin => 6-(Hydroxymethyl)-7,8-dihydropterin. 7,8-Dihydroneopterin <=> Glycolaldehyde + 6-(Hydroxymethyl)-7,8-dihydropterin (R03504, EC 4.1.2.25). Catalysed by dihydroneopterin aldolase / 2-amino-4-hydroxy-6-hydroxymethyldihydropteridine diphosphokinase / dihydropteroate synthase: DEHA2E11704g.
Step 8: 6-(Hydroxymethyl)-7,8-dihydropterin => 6-Hydroxymethyl-7,8-dihydropterin diphosphate. ATP + 6-(Hydroxymethyl)-7,8-dihydropterin <=> AMP + 6-Hydroxymethyl-7,8-dihydropterin diphosphate (R03503, EC 2.7.6.3). Catalysed by dihydroneopterin aldolase / 2-amino-4-hydroxy-6-hydroxymethyldihydropteridine diphosphokinase / dihydropteroate synthase: DEHA2E11704g.
Step 9: From the product of step 7: 6-(Hydroxymethyl)-7,8-dihydropterin => Dihydropteroate. 6-(Hydroxymethyl)-7,8-dihydropterin + 4-Aminobenzoate <=> Dihydropteroate + H2O (R03066, EC 2.5.1.15). Catalysed by dihydroneopterin aldolase / 2-amino-4-hydroxy-6-hydroxymethyldihydropteridine diphosphokinase / dihydropteroate synthase: DEHA2E11704g.
Step 10: From the product of step 8: 6-Hydroxymethyl-7,8-dihydropterin diphosphate => Dihydropteroate. 6-Hydroxymethyl-7,8-dihydropterin diphosphate + 4-Aminobenzoate <=> Diphosphate + Dihydropteroate (R03067, EC 2.5.1.15). Catalysed by dihydroneopterin aldolase / 2-amino-4-hydroxy-6-hydroxymethyldihydropteridine diphosphokinase / dihydropteroate synthase: DEHA2E11704g.
Step 11: Dihydropteroate => Dihydrofolate. ATP + Dihydropteroate + L-Glutamate <=> ADP + Orthophosphate + Dihydrofolate (R02237, EC 6.3.2.12, 6.3.2.17). Catalysed by folylpolyglutamate synthase: DEHA2F08558g; dihydrofolate synthase: DEHA2F21846g.
Step 12: Dihydrofolate <=> Tetrahydrofolate. Tetrahydrofolate + NAD+ <=> Dihydrofolate + NADH + H+ (R00936, EC 1.5.1.3). Catalysed by dihydrofolate reductase: DEHA2C16456g. Alternatively: Tetrahydrofolate + NADP+ <=> Dihydrofolate + NADPH + H+ (R00939, EC 1.5.1.3). Catalysed by dihydrofolate reductase: DEHA2C16456g.

Further reactions
  GTP => 2,5-Diamino-6-(5-phospho-D-ribosylamino)pyrimidin-4(3H)-one. GTP + 4 H2O <=> Formate + 2,5-Diamino-6-(5-phospho-D-ribosylamino)pyrimidin-4(3H)-one + 2 Orthophosphate (R00425, EC 3.5.4.25). Catalysed by GTP cyclohydrolase II: DEHA2A12870g.
  Dihydrofolate <=> Folate. Dihydrofolate + NAD+ <=> Folate + NADH + H+ (R02235, EC 1.5.1.3). Catalysed by dihydrofolate reductase: DEHA2C16456g.
  Folate => Tetrahydrofolate. Tetrahydrofolate + 2 NAD+ <=> Folate + 2 NADH + 2 H+ (R00937, EC 1.5.1.3). Catalysed by dihydrofolate reductase: DEHA2C16456g.
  Tetrahydrofolate <=> THF-L-glutamate. ATP + Tetrahydrofolate + L-Glutamate <=> ADP + Orthophosphate + THF-L-glutamate (R00942, EC 6.3.2.17). Catalysed by folylpolyglutamate synthase: DEHA2F08558g.
  Folate => Tetrahydrofolate. Tetrahydrofolate + 2 NADP+ <=> Folate + 2 NADPH + 2 H+ (R00940, EC 1.5.1.3). Catalysed by dihydrofolate reductase: DEHA2C16456g.
  Dihydrofolate <=> Folate. Dihydrofolate + NADP+ <=> Folate + NADPH + H+ (R02236, EC 1.5.1.3). Catalysed by dihydrofolate reductase: DEHA2C16456g.
  4a-Hydroxytetrahydrobiopterin => Dihydrobiopterin. 4a-Hydroxytetrahydrobiopterin <=> Dihydrobiopterin + H2O (R04734, EC 4.2.1.96). Catalysed by 4a-hydroxytetrahydrobiopterin dehydratase: DEHA2G08668g.
  7,8-Dihydrobiopterin => Tetrahydrobiopterin. Tetrahydrobiopterin + NADP+ <=> 7,8-Dihydrobiopterin + NADPH + H+ (R11765, EC 1.5.1.3). Catalysed by dihydrofolate reductase: DEHA2C16456g.
  Chorismate => 4-Amino-4-deoxychorismate. Chorismate + L-Glutamine <=> 4-Amino-4-deoxychorismate + L-Glutamate (R01716, EC 2.6.1.85). Catalysed by para-aminobenzoate synthetase: DEHA2C08800g.
  4-Amino-4-deoxychorismate => 4-Aminobenzoate. 4-Amino-4-deoxychorismate <=> 4-Aminobenzoate + Pyruvate (R05553, EC 4.1.3.38). Catalysed by 4-amino-4-deoxychorismate lyase: DEHA2G03872g.
  THF-polyglutamate <=> THF-polyglutamate. ATP + THF-polyglutamate(n) + L-Glutamate <=> ADP + Orthophosphate + THF-polyglutamate(n+1) (R04241, EC 6.3.2.17). Catalysed by folylpolyglutamate synthase: DEHA2F08558g.

This pathway is Folate biosynthesis - Debaryomyces hansenii.
KEGG pathway dha00790
Class: Metabolism > Metabolism of cofactors and vitamins
